Protein pupylation in Allonocardiopsis opalescens

Class: Protein modification. Proteins placed by automatic annotation (unreviewed entries).

Other members. Genes: pafA (CLV72_110106, A0A2T0PUE1)
